MapMan bin: Cell cycle organisation > cell cycle control > cyclin-dependent regulation
Species: Capsicum annuum
Database: MapMan bin assignment (PLAZA 5.0)
Identifier: 13.1.1
Parent bin: Cell cycle organisation > cell cycle control
Child terms with annotated genes: Cell cycle organisation > cell cycle control > cyclin-dependent regulation > cyclin activities (42); Cell cycle organisation > cell cycle control > cyclin-dependent regulation > cyclin-dependent protein kinase complex (12); Cell cycle organisation > cell cycle control > cyclin-dependent regulation > cyclin-dependent protein kinase inhibitor activities (13)

Cell cycle organisation > cell cycle control > cyclin-dependent regulation > cyclin activities (42):
CAN.G1010.1, CAN.G1034.4, CAN.G1034.54, CAN.G1054.6, CAN.G107.43, CAN.G107.45, CAN.G1194.21, CAN.G1231.17, CAN.G128.87, CAN.G134.221, CAN.G1341.1, CAN.G1388.7, CAN.G1585.4, CAN.G1658.5, CAN.G1812.1, CAN.G1812.4, CAN.G199.59, CAN.G208.21, CAN.G221.1, CAN.G232.2, CAN.G311.120, CAN.G354.20, CAN.G370.16, CAN.G389.5, CAN.G424.35,
CAN.G438.44, CAN.G65.207, CAN.G651.5, CAN.G7.27, CAN.G712.9, CAN.G724.16, CAN.G74.21, CAN.G874.13, CAN.G890.78, CAN.G898.2, CAN.G899.6, CAN.G907.26, CAN.G921.3, CAN.G948.1, CAN.G959.17, CAN.G960.70, CAN.G991.6

Cell cycle organisation > cell cycle control > cyclin-dependent regulation > cyclin-dependent protein kinase complex (12):
CAN.G65.209, CAN.G70.12, CAN.G1330.20, CAN.G532.3, CAN.G1774.11, CAN.G309.63, CAN.G18.9, CAN.G1092.5, CAN.G246.3, CAN.G208.67, CAN.G546.56, CAN.G20.19

Cell cycle organisation > cell cycle control > cyclin-dependent regulation > cyclin-dependent protein kinase inhibitor activities (13):
CAN.G473.10, CAN.G530.11, CAN.G15.1, CAN.G394.69, CAN.G530.10, CAN.G616.24, CAN.G767.46, CAN.G135.30, CAN.G612.11, CAN.G1057.2, CAN.G1041.8, CAN.G500.10, CAN.G836.73
